Purine salvage in Exiguobacterium sibiricum 255-15

Genome GCF_000019905.1 (Bacilli); 4 of 5 orthologous groups present.

- DeoD, Purine-nucleoside phosphorylase (COG0813; EC 2.4.2.1): EXIG_RS03200 (WP_012369495.1, 235 aa)
  (1) a purine D-ribonucleoside + phosphate = a purine nucleobase + alpha-D-ribose 1-phosphate. (2) a purine 2'-deoxy-D-ribonucleoside + phosphate = a purine nucleobase + 2-deoxy-alpha-D-ribose 1-phosphate
- XapA, Purine nucleoside phosphorylase (COG0005; EC 2.4.2.1): EXIG_RS05340 (WP_012369906.1, 270 aa)
  (1) a purine D-ribonucleoside + phosphate = a purine nucleobase + alpha-D-ribose 1-phosphate. (2) a purine 2'-deoxy-D-ribonucleoside + phosphate = a purine nucleobase + 2-deoxy-alpha-D-ribose 1-phosphate
- Apt, Adenine/guanine phosphoribosyltransferases (COG0503; EC 2.4.2.7): EXIG_RS00315 (WP_012368952.1, 279 aa), EXIG_RS01335 (WP_012369130.1, 194 aa), EXIG_RS10680 (WP_012370959.1, 172 aa)
  AMP + diphosphate = 5-phospho-alpha-D-ribose 1-diphosphate + adenine
- HptA, Hypoxanthine-guanine phosphoribosyltransferase (COG0634; EC 2.4.2.8): EXIG_RS00385 (WP_012368964.1, 181 aa), EXIG_RS04810 (WP_041261847.1, 175 aa)
  IMP + diphosphate = hypoxanthine + 5-phospho-alpha-D-ribose 1-diphosphate
Not found in this genome: Hpt1 (COG2236)
